Pentose phosphate pathway in Halorussus pelagicus RC-68

Genome GCF_004087835.1 (Euryarchaeota); 1 of 8 orthologous groups present.

- RpiA, Ribose 5-phosphate isomerase A (COG0120; EC 5.3.1.6): EP007_RS07400 (WP_128477044.1, 228 aa)
  aldehydo-D-ribose 5-phosphate = D-ribulose 5-phosphate
Not found in this genome: Zwf (COG0364), Pgl (COG0363), Gnd (COG0362), Rpe (COG0036), RpiB (COG0698), TktA (COG0021), TalB (COG0176)
